Organism: Rhizorhabdus dicambivorans. Proteins placed by automatic annotation (unreviewed entries).

Member: glucose-1-phosphate adenylyltransferase (EC 2.7.7.27). Genes: glgC (COO09_01710, A0A2A4G333)
  alpha-D-glucose 1-phosphate + ATP + H(+) = ADP-alpha-D-glucose + diphosphate [RHEA:12120]
Member: starch synthase (EC 2.4.1.21). Genes: glgA (COO09_01705, A0A2A4G2X0)
  [(1->4)-alpha-D-glucosyl](n) + ADP-alpha-D-glucose = [(1->4)-alpha-D-glucosyl](n+1) + ADP + H(+) [RHEA:18189]
Other members. Genes: glgB (COO09_01715, A0A2A4G1K9)

Pathway: glycogen biosynthesis (glycan biosynthesis) in Rhizorhabdus dicambivorans.
